One subsystem of EMBL GEMs Nostoc punctiforme PCC 73102 ATCC 29133 PCC 73102, a genome-scale metabolic model of Nostoc punctiforme PCC 73102 ATCC 29133 PCC 73102: 3 reactions and 2 genes.
The model file names no subsystems; reactions are grouped by the subsystem or pathway that their identifiers have in BiGG, VMH, KEGG or MetaCyc, so a group may be only a fragment of its pathway.

reaction | equation | compartment | EC | gene rule | PMID
FMN reductase  NADPH dependent | FMN + H+ + NADPH → NADP+ + Flavin mononucleotide reduced | cytosol | - | WP_041565882.1 | -
NADH dehydrogenase  Menaquinone 7  no proton | H+ + NADH + Menaquinone 7 → NAD+ + Menaquinol 7 | cytosol | - | WP_012412126.1 | -
Nitrate reductase | 2 H+ [cytosol] + Nitrate [cytosol] + Menaquinol 7 [cytosol] → H2O [cytosol] + Nitrite [cytosol] + 2 H+ [extracellular space] + Menaquinone 7 [cytosol] | several | - | - | -

Subsystem: Membrane bioenergetics